Putrescine biosynthesis via agmatine pathway in Plesiomonas shigelloides 302-73

Class: Amine and polyamine biosynthesis. Proteins placed by automatic annotation (unreviewed entries).

Sub-pathway: putrescine from agmatine
Step 1 of 1: agmatinase (EC 3.5.3.11). Genes: speB (PLESHI_14713, R8AMG4)
  agmatine + H2O = urea + putrescine [RHEA:13929]
